# RNA processing > RNA modification > dihydrouridylation > tRNA dihydrouridine synthase

Organism: Arabidopsis thaliana
Source: MapMan bin assignment (PLAZA 5.0)

Genes assigned to this bin (5):
- AT3G49640 (Aldolase-type TIM barrel family protein)
- AT3G63510 (FMN-linked oxidoreductases superfamily protein)
- AT4G38890 (FMN-linked oxidoreductases superfamily protein)
- AT5G47970 (Aldolase-type TIM barrel family protein)
- AT5G67220 (FMN-linked oxidoreductases superfamily protein)

Identifier: 16.5.4.1
Parent bin: RNA processing > RNA modification > dihydrouridylation
